A KEGG organism pathway
Organism: Thiothrix subterranea (Prokaryotes > Bacteria > other Gammaproteobacteria > Thiothrix)
The steps and any description are KEGG's general ones. This genome's genes are matched to them by orthology.

## Genes
* secY (HMY34_06590): preprotein translocase subunit SecY [K03076]
* secE (HMY34_06750): preprotein translocase subunit SecE [K03073]
* secG (HMY34_03610): preprotein translocase subunit SecG [K03075]
* secD (HMY34_00475): protein translocase subunit SecD [K03072]
* secF (HMY34_00480): protein translocase subunit SecF [K03074]
* yajC (HMY34_00470): preprotein translocase subunit YajC [K03210]
* yidC (HMY34_09970): membrane protein insertase YidC [K03217]
* secA (HMY34_05070): preprotein translocase subunit SecA [K03070; EC 7.4.2.8]
* secB (HMY34_10490): protein-export chaperone SecB [K03071]
* ffh (HMY34_05030): signal recognition particle protein [K03106; EC 3.6.5.4]
* ftsY (HMY34_14915): signal recognition particle-docking protein FtsY [K03110]
* tatA (HMY34_11380): twin-arginine translocase TatA/TatE family subunit [K03116]
* tatB (HMY34_11375): twin-arginine translocase subunit TatB [K03117]
* tatC (HMY34_11370): twin-arginine translocase subunit TatC [K03118]
* lepB (HMY34_15610): signal peptidase I [K03100; EC 3.4.21.89]
* lepB (HMY34_16245): signal peptidase I [K03100; EC 3.4.21.89]
* HMY34_13550: lipoprotein signal peptidase [K03101; EC 3.4.23.36]

Name of this pathway: Protein export - Thiothrix subterranea
KEGG pathway tsb03060
Class: Genetic Information Processing > Folding, sorting and degradation

The protein export is the active transport of proteins from the cytoplasm to the exterior of the cell, or to the periplasmic compartment in Gram-negative bacteria. The sec dependent pathway is the general protein export system that transports newly synthesized proteins into or across the cell membrane. The translocation channel is formed from a conserved trimeric membrane protein complex, called the Sec61/SecY complex. The twin-arginine translocation (Tat) pathway is another protein transport system that transports folded proteins in bacteria, archaea, and chloroplasts. Many Tat systems comprise three functionally different membrane proteins, TatA, TatB, and TatC, but TatA and TatE seem to have overlapping functions, with TatA having by far the more important role.
